Cell division > DNA replication > endoreduplication
Solanum tuberosum, MapMan bin assignment (Mercator4 v7, UniTato)

Identifier: 12.1.7
Parent bin: Cell division > DNA replication
Child terms with annotated genes: Cell division > DNA replication > endoreduplication > somatic DNA topoisomerase VI complex (21); 12 > 1 > 7 > 2 (4)

Cell division > DNA replication > endoreduplication > somatic DNA topoisomerase VI complex (21):
PGSC0003DMG400012096, Soltu.DM.01G011150, Soltu.DM.01G011160, Soltu.DM.04G015840, Soltu.DM.04G015850, Soltu.DM.04G015880, Soltu.DM.04G015890, Soltu.DM.04G015900, Soltu.DM.04G015910, Soltu.DM.06G006770, Soltu.DM.06G006790, Soltu.DM.07G008540, Soltu.DM.07G008560, Soltu.DM.07G008570, Soltu.DM.07G008580, Soltu.DM.07G008600, Soltu.DM.07G008610, Soltu.DM.07G008620, Soltu.DM.07G008630, Soltu.DM.07G008650, Soltu.DM.09G006640

12 > 1 > 7 > 2 (4):
Soltu.DM.04G034790, Soltu.DM.05G022940, Soltu.DM.02G029890, Soltu.DM.03G012380
